UDP-N-acetyl-alpha-D-glucosamine biosynthesis in Formicarius rufipectus

Class: Nucleotide-sugar biosynthesis. Proteins placed by automatic annotation (unreviewed entries).

Sub-pathway: N-acetyl-alpha-D-glucosamine 1-phosphate from alpha-D-glucosamine 6-phosphate (route I)
Step 1 of 2: glucosamine-phosphate N-acetyltransferase (EC 2.3.1.4). Genes: Gnpnat1 (FORRUF_R07074, A0A7L0NLZ2)
  D-glucosamine 6-phosphate + acetyl-CoA = N-acetyl-D-glucosamine 6-phosphate + CoA + H(+) [RHEA:10292]
Step 2 of 2: phosphoacetylglucosamine mutase (EC 5.4.2.3). Genes: Pgm3 (FORRUF_R14098, A0A7L0N2J7)
  N-acetyl-alpha-D-glucosamine 1-phosphate = N-acetyl-D-glucosamine 6-phosphate [RHEA:23804]

Sub-pathway: alpha-D-glucosamine 6-phosphate from D-fructose 6-phosphate
Step 1 of 1: glutamine--fructose-6-phosphate transaminase (isomerizing) (EC 2.6.1.16). Genes: Gfpt1 (FORRUF_R07116, A0A7L0N0U1)
  D-fructose 6-phosphate + L-glutamine = D-glucosamine 6-phosphate + L-glutamate [RHEA:13237]
